Organism: Phocaeicola dorei CL02T12C06. Proteins placed by automatic annotation (unreviewed entries).

Sub-pathway: (S)-tetrahydrodipicolinate from L-aspartate
Step 1 of 4: aspartate kinase (EC 2.7.2.4). Genes: HMPREF1064_02673 (I8W5D2)
  L-aspartate + ATP = 4-phospho-L-aspartate + ADP [RHEA:23776]
Step 1 of 4: aspartate kinase (EC 2.7.2.4); homoserine dehydrogenase (EC 1.1.1.3). Genes: HMPREF1064_04812 (I9EZ93)
  L-aspartate + ATP = 4-phospho-L-aspartate + ADP [RHEA:23776]
  L-homoserine + NAD(+) = L-aspartate 4-semialdehyde + NADH + H(+) [RHEA:15757]
  L-homoserine + NADP(+) = L-aspartate 4-semialdehyde + NADPH + H(+) [RHEA:15761]
Step 2 of 4: aspartate-semialdehyde dehydrogenase (EC 1.2.1.11). Genes: asd (HMPREF1064_02091, I8WB09)
  L-aspartate 4-semialdehyde + phosphate + NADP(+) = 4-phospho-L-aspartate + NADPH + H(+) [RHEA:24284]
Step 3 of 4: 4-hydroxy-tetrahydrodipicolinate synthase (EC 4.3.3.7). Genes: dapA (HMPREF1064_03359, I8VYS4)
  L-aspartate 4-semialdehyde + pyruvate = (2S,4S)-4-hydroxy-2,3,4,5-tetrahydrodipicolinate + H2O + H(+) [RHEA:34171]

Sub-pathway: DL-2,6-diaminopimelate from (S)-tetrahydrodipicolinate
Step 1 of 1: diaminopimelate dehydrogenase (EC 1.4.1.16). Genes: HMPREF1064_05050 (I8VI41)
  meso-2,6-diaminopimelate + NADP(+) + H2O = (S)-2-amino-6-oxoheptanedioate + NH4(+) + NADPH + H(+) [RHEA:13561]

Sub-pathway: LL-2,6-diaminopimelate from (S)-tetrahydrodipicolinate (aminotransferase route)
Step 1 of 1: LL-diaminopimelate aminotransferase (EC 2.6.1.83). Genes: dapL (HMPREF1064_00390, I8WPB6)
  (2S,6S)-2,6-diaminopimelate + 2-oxoglutarate = (S)-2,3,4,5-tetrahydrodipicolinate + L-glutamate + H2O + H(+) [RHEA:23988]

Sub-pathway: DL-2,6-diaminopimelate from LL-2,6-diaminopimelate
Step 1 of 1: diaminopimelate epimerase (EC 5.1.1.7). Genes: dapF (HMPREF1064_00389, I9RAV7)
  (2S,6S)-2,6-diaminopimelate = meso-2,6-diaminopimelate [RHEA:15393]

Sub-pathway: L-lysine from DL-2,6-diaminopimelate
Step 1 of 1: diaminopimelate decarboxylase (EC 4.1.1.20). Genes: lysA (HMPREF1064_02672, I9QTA4)
  meso-2,6-diaminopimelate + H(+) = L-lysine + CO2 [RHEA:15101]

Pathway: L-lysine biosynthesis via DAP pathway (amino-acid biosynthesis) in Phocaeicola dorei CL02T12C06.
